Fructose and mannose metabolism - Polaribacter pectinis
KEGG pathway ppec00051
Organism: Polaribacter pectinis (Prokaryotes > Bacteria > Bacteroidota > Polaribacter)
Derived from the reference map by orthology, which does not show that the pathway is active here.
Only part of this genome's gene assignments is listed here.
Class: Metabolism > Carbohydrate metabolism

GDP-Man biosynthesis, Fru-6P => GDP-Man (module M01000, complete in this genome)
1. D-Fructose 6-phosphate <=> D-Mannose 6-phosphate. D-Mannose 6-phosphate <=> D-Fructose 6-phosphate (R00772, EC 5.3.1.8). Catalysed by mannose-6-phosphate isomerase: H9W90_06040, manA (H9W90_07220).
2. D-Mannose 6-phosphate <=> D-Mannose 1-phosphate (R01818, EC 5.4.2.8). Catalysed by phosphomannomutase: glmM (H9W90_06620).
3. D-Mannose 1-phosphate => GDP-mannose. GTP + D-Mannose 1-phosphate <=> Diphosphate + GDP-mannose (R00885, EC 2.7.7.13). Catalysed by mannose-1-phosphate guanylyltransferase: H9W90_08265.

GDP-L-Fuc biosynthesis, GDP-Man => GDP-L-Fuc (module M01016, complete in this genome)
1. GDP-mannose => GDP-4-dehydro-6-deoxy-D-mannose. GDP-mannose <=> GDP-4-dehydro-6-deoxy-D-mannose + H2O (R00888, EC 4.2.1.47). Catalysed by GDPmannose 4,6-dehydratase: gmd (H9W90_13425).
2. GDP-4-dehydro-6-deoxy-D-mannose => GDP-L-fucose. GDP-L-fucose + NADP+ <=> GDP-4-dehydro-6-deoxy-D-mannose + NADPH + H+ (R05692, EC 1.1.1.271). Catalysed by GDP-L-fucose synthase: H9W90_13430.

Further reactions
* D-Fructose => D-Fructose 6-phosphate. ATP + D-Fructose <=> ADP + D-Fructose 6-phosphate (R00760, EC 2.7.1.4). Catalysed by fructokinase: H9W90_14385, H9W90_14395.
* D-Fructose 6-phosphate => D-Fructose 1,6-bisphosphate. ATP + D-Fructose 6-phosphate <=> ADP + D-Fructose 1,6-bisphosphate (R00756, EC 2.7.1.11). Catalysed by 6-phosphofructokinase 1: pfkA (H9W90_07110).
* D-Fructose 1,6-bisphosphate => D-Fructose 6-phosphate. D-Fructose 1,6-bisphosphate + H2O <=> D-Fructose 6-phosphate + Orthophosphate (R00762, EC 3.1.3.11). Catalysed by fructose-1,6-bisphosphatase I: fbp (H9W90_08930), fbp (H9W90_11285).
* D-Fructose 1,6-bisphosphate <=> D-Glyceraldehyde 3-phosphate. D-Fructose 1,6-bisphosphate <=> Glycerone phosphate + D-Glyceraldehyde 3-phosphate (R01068, EC 4.1.2.13). Catalysed by fructose-bisphosphate aldolase, class II: fbaA (H9W90_11185).
* D-Glyceraldehyde 3-phosphate <=> Glycerone phosphate (R01015, EC 5.3.1.1). Catalysed by triosephosphate isomerase (TIM): H9W90_00910.
* D-Fructose 1-phosphate <=> Glycerone phosphate + D-Glyceraldehyde (R02568, EC 4.1.2.13). Catalysed by fructose-bisphosphate aldolase, class II: fbaA.
* (Alginate)n <=> Oligouronide with 4-deoxy-alpha-L-erythro-hex-4-enopyranuronosyl group (R03706, EC 4.2.2.3). Catalysed by poly(beta-D-mannuronate) lyase: H9W90_14110.
* Fructan => D-Fructose. Fructan(n+1) + H2O <=> D-Fructose + Fructan(n) (R00879, EC 3.2.1.80). Catalysed by fructan beta-fructosidase: H9W90_14410.
* L-Rhamnulose 1-phosphate => (S)-Lactaldehyde + Glycerone phosphate. L-Rhamnulose 1-phosphate <=> Glycerone phosphate + (S)-Lactaldehyde (R02263, EC 4.1.2.19). Catalysed by rhamnulose-1-phosphate aldolase: rhaD (H9W90_08945).
* L-Fucose <=> L-Fuculose (R03163, EC 5.3.1.25, 5.3.1.3). Catalysed by L-fucose/D-arabinose isomerase: H9W90_08940.
* D-Allose 6-phosphate <=> D-Allulose 6-phosphate (R09030, EC 5.3.1.6). Catalysed by ribose 5-phosphate isomerase B: rpiB (H9W90_12635).

Other genes on the map
* H9W90_08965: L-rhamnose mutarotase [K29028; EC 5.1.3.29]

Modules complete in this genome
* GDP-L-Fuc biosynthesis, GDP-Man => GDP-L-Fuc (M01016)
* GDP-Man biosynthesis, Fru-6P => GDP-Man (M01000)
